Dimethylallyl diphosphate biosynthesis in Leptocoma aspasia

Class: Isoprenoid biosynthesis. Proteins placed by automatic annotation (unreviewed entries).

Sub-pathway: dimethylallyl diphosphate from isopentenyl diphosphate
Step 1 of 1: isopentenyl-diphosphate Delta-isomerase (EC 5.3.3.2). Genes: Idi1 (LEPASP_R09688, A0A7L0VG99)
  isopentenyl diphosphate = dimethylallyl diphosphate [RHEA:23284]
